# RNA > regulation of transcription > bHLH,Basic Helix-Loop-Helix family

Organism: Eucalyptus grandis
Source: MapMan bin assignment (MapMan 3, Phytozome 201)

Genes assigned to this bin (146):
EUGRSUZ_B01225, EUGRSUZ_D00877, EUGRSUZ_E04246, EUGRSUZ_F04044, EUGRSUZ_H02048, EUGRSUZ_H02398, EUGRSUZ_H02602, EUGRSUZ_I00634, EUGRSUZ_J01563, EUGRSUZ_K01037, EUGRSUZ_L01929, EUGRSUZ_L03550, LOC104414080, LOC104414081, LOC104414082, LOC104414242, LOC104414395, LOC104414676, LOC104415237, LOC104415432, LOC104415534, LOC104415758, LOC104416928, LOC104416930, LOC104416931,
LOC104416934, LOC104417050, LOC104417115, LOC104417858, LOC104418335, LOC104418377, LOC104418587, LOC104418663, LOC104418764, LOC104418845, LOC104419355, LOC104419452, LOC104419544, LOC104419656, LOC104420427, LOC104420810, LOC104421043, LOC104421058, LOC104421348, LOC104421351, LOC104421545, LOC104421594, LOC104421695, LOC104423355, LOC104424361,
LOC104424817, LOC104424927, LOC104424987, LOC104425363, LOC104425693, LOC104425794, LOC104425992, LOC104426274, LOC104426432, LOC104426582, LOC104426604, LOC104426866, LOC104427258, LOC104427410, LOC104427819, LOC104427821, LOC104427822, LOC104431553, LOC104432339, LOC104433059, LOC104433344, LOC104433351, LOC104433585, LOC104433824, LOC104433951,
LOC104434051, LOC104434196, LOC104434287, LOC104435920, LOC104436100, LOC104437326, LOC104437555, LOC104439530, LOC104440181, LOC104440911, LOC104441008, LOC104441582, LOC104441628, LOC104441743, LOC104441827, LOC104442098, LOC104442276, LOC104442415, LOC104442571, LOC104443332, LOC104443542, LOC104443754, LOC104443817, LOC104443957, LOC104444103,
LOC104445001, LOC104445266, LOC104445267, LOC104445269, LOC104445270, LOC104445453, LOC104445532, LOC104445790, LOC104445939, LOC104446164, LOC104446165, LOC104446166, LOC104446167, LOC104446168, LOC104446171, LOC104446618, LOC104447441, LOC104447801, LOC104448015, LOC104448053, LOC104449163, LOC104449203, LOC104449235, LOC104449268, LOC104449385,
LOC104449701, LOC104449938, LOC104450147, LOC104450204, LOC104450768, LOC104451148, LOC104451809, LOC104453087, LOC104453338, LOC104453406, LOC104453531, LOC104453821, LOC104454673, LOC104455378, LOC104455517, LOC104456124, LOC104456504, LOC104457006, LOC104457111, XM_030633047.1, XM_030653531.1

Identifier: 27.3.6
Parent bin: RNA > regulation of transcription
